Pathway: Methane metabolism - Listeria grayi
KEGG pathway lgz00680
Organism: Listeria grayi (Prokaryotes > Bacteria > Bacilli > Listeria)
Projected from a reference pathway through KEGG orthologs, so not all of it need apply to this organism.
Class: Metabolism > Energy metabolism

Methane is metabolized principally by methanotrophs and methanogens in the global carbon cycle. Methanotrophs consume methane as the only source of carbon, while methanogens produce methane as a metabolic byproduct. Methylotrophs, which are microorganisms that can obtain energy for growth by oxidizing one-carbon compounds, such as methanol and methane, are situated between methanotrophs and methanogens. Methanogens can obtain energy for growth by converting a limited number of substrates to methane under anaerobic conditions. Three types of methanogenic pathways are known: CO2 to methane, methanol to methane, and acetate to methane. Methanogens use 2-mercaptoethanesulfonate (CoM; coenzyme M) as the terminal methyl carrier in methanogenesis and have four enzymes for CoM biosynthesis. Coenzyme B-Coenzyme M heterodisulfide reductase (Hdr), requiring for the final reaction steps of methanogenic pathway, is divided into two types: cytoplasmic HdrABC in most methanogens and membrane-bound HdrED in Methanosarcina species. In methanotrophs and methyltrophs methane is oxidized to form formaldehyde, which is at the diverging point for further oxidation to CO2 for energy source and assimilation for biosynthesis. There are three pathways that convert formaldehyde to C2 or C3 compounds: serine pathway, ribulose monophosphate pathway, and xylulose monophosphate pathway. The first two pathways are found in prokaryotes and the third is found in yeast. As a special case of methylotrophs, various amines can be used as carbon sources in trimethylamine metabolism.

Serine biosynthesis, glycerate-3P => serine (module M00020, partly present):
1) 3-Phospho-D-glycerate => 3-Phosphonooxypyruvate. 3-Phospho-D-glycerate + NAD+ <=> 3-Phosphonooxypyruvate + NADH + H+ (R01513, EC 1.1.1.95). Catalysed by D-3-phosphoglycerate dehydrogenase / 2-oxoglutarate reductase: serA (NCTC10812_02779).
2) 3-Phosphonooxypyruvate => O-Phospho-L-serine. O-Phospho-L-serine + 2-Oxoglutarate <=> 3-Phosphonooxypyruvate + L-Glutamate (R04173, EC 2.6.1.52). Catalysed by phosphoserine aminotransferase: serC (NCTC10812_02780).
3) O-Phospho-L-serine => L-Serine. Reaction R00582. No gene is listed for this step.

Formaldehyde assimilation, ribulose monophosphate pathway (module M00345, partly present):
1) D-Ribulose 5-phosphate + Formaldehyde => D-arabino-Hex-3-ulose 6-phosphate. Reaction R05338. No gene is listed for this step.
2) D-arabino-Hex-3-ulose 6-phosphate => D-Fructose 6-phosphate. Reaction R05339. No gene is listed for this step.
3) D-Fructose 6-phosphate => D-Fructose 1,6-bisphosphate. ATP + D-Fructose 6-phosphate <=> ADP + D-Fructose 1,6-bisphosphate (R00756, EC 2.7.1.11). Catalysed by 6-phosphofructokinase 1: pfkA (NCTC10812_01560).
4) D-Fructose 1,6-bisphosphate <=> D-Glyceraldehyde 3-phosphate. D-Fructose 1,6-bisphosphate <=> Glycerone phosphate + D-Glyceraldehyde 3-phosphate (R01068, EC 4.1.2.13). Catalysed by fructose-bisphosphate aldolase, class II: fba_1 (NCTC10812_00299), gatY (NCTC10812_02544).

Further reactions:
- Glycine => L-Serine. 5,10-Methylenetetrahydrofolate + Glycine + H2O <=> Tetrahydrofolate + L-Serine (R00945, EC 2.1.2.1). Catalysed by glycine hydroxymethyltransferase: glyA (NCTC10812_02533).
- 2-Phospho-D-glycerate <=> Phosphoenolpyruvate. 2-Phospho-D-glycerate <=> Phosphoenolpyruvate + H2O (R00658, EC 4.2.1.11). Catalysed by enolase 1/2/3: eno (NCTC10812_02422).
- Acetate <=> Acetyl phosphate. ATP + Acetate <=> ADP + Acetyl phosphate (R00315, EC 2.7.2.1). Catalysed by acetate kinase: ackA (NCTC10812_01572).
- Acetyl phosphate <=> Acetyl-CoA. Acetyl-CoA + Orthophosphate <=> CoA + Acetyl phosphate (R00230, EC 2.3.1.8). Catalysed by phosphate acetyltransferase: pta (NCTC10812_02022).
- Acetate <=> Acetyl-CoA. ATP + Acetate + CoA <=> AMP + Diphosphate + Acetyl-CoA (R00235, EC 6.2.1.1). Catalysed by acetyl-CoA synthetase: bclA (NCTC10812_02733).
- D-Fructose 1,6-bisphosphate => D-Fructose 6-phosphate. D-Fructose 1,6-bisphosphate + H2O <=> D-Fructose 6-phosphate + Orthophosphate (R00762, EC 3.1.3.11). Catalysed by fructose-1,6-bisphosphatase III: fbp (NCTC10812_02014).
- L-Serine => 5,10-Methylenetetrahydromethanopterin. L-Serine + 5,6,7,8-Tetrahydromethanopterin <=> 5,10-Methylenetetrahydromethanopterin + Glycine + H2O (R09099, EC 2.1.2.1). Catalysed by glycine hydroxymethyltransferase: glyA.
- 2-Phospho-D-glycerate <=> 3-Phospho-D-glycerate (R01518, EC 5.4.2.11, 5.4.2.12). Catalysed by 2,3-bisphosphoglycerate-dependent phosphoglycerate mutase: gpmA_3 (NCTC10812_02187); 2,3-bisphosphoglycerate-independent phosphoglycerate mutase: gpmI (NCTC10812_02423).
- S-(Hydroxymethyl)glutathione => S-Formylglutathione. S-(Hydroxymethyl)glutathione + NAD+ <=> S-Formylglutathione + NADH + H+ (R06983, EC 1.1.1.284). Catalysed by S-(hydroxymethyl)glutathione dehydrogenase / alcohol dehydrogenase: frmA (NCTC10812_00125).
- S-Formylglutathione => Formate. S-Formylglutathione + H2O <=> Formate + Glutathione (R00527, EC 3.1.2.12). Catalysed by S-formylglutathione hydrolase: NCTC10812_00124.
